EMBL GEMs Spirochaeta cellobiosiphila DSM 17781: Pyrimidine metabolism
Organism: Spirochaeta cellobiosiphila DSM 17781
5 reactions and 5 genes.
The model file names no subsystems; reactions are grouped by the subsystem or pathway that their identifiers have in BiGG, VMH, KEGG or MetaCyc, so a group may be only a fragment of its pathway.

1. DCMP deaminase (DCMPDA), EC 3.5.4.12
   DCMP + H+ + H2O ⇌ DUMP + Ammonium  (cytosol)
   Genes: WP_028973347.1

2. Pyrimidine-nucleoside phosphorylase (cytosine) (PYNP1), EC 2.4.2.2
   Cytosine + Alpha-D-Ribose 1-phosphate → Cytidine + Phosphate  (cytosol)
   Genes: WP_028972450.1

3. ITP:cytidine 5'-phosphotransferase (ITCY), EC 2.7.1.48
   Cytidine + ITP → CMP + H+ + IDP  (cytosol)
   Genes: WP_028973622.1

4. Pyruvate kinase(5) (PYK5), EC 2.7.1.40
   H+ + IDP + Phosphoenolpyruvate → ITP + Pyruvate  (cytosol)
   Genes: WP_028972844.1

5. Uridine kinase (ITP:Uridine) (URIK3), EC 2.7.1.48
   ITP + Uridine → H+ + IDP + UMP  (cytosol)
   Genes: WP_028973622.1 or WP_028974115.1

Genes: WP_028973347.1, WP_028973622.1, WP_028972844.1, WP_028972450.1, WP_028974115.1